Selenocysteinyl-tRNA(Sec) biosynthesis in Capronia epimyces CBS 606.96

Class: Aminoacyl-tRNA biosynthesis. Proteins placed by automatic annotation (unreviewed entries).

Other members. Genes: A1O3_06755 (W9XRV5), A1O3_04906 (W9YPP9), A1O3_03425 (W9YW16)
